MapMan bin: Lipid metabolism > glycerolipid biosynthesis > phosphatidylcholine > aminoalcohol phosphotransferase
Species: Daucus carota
Database: MapMan bin assignment (PLAZA 5.0)
Identifier: 5.2.5.4
Parent bin: Lipid metabolism > glycerolipid biosynthesis > phosphatidylcholine

Genes assigned to this bin (2):
- DCAR_023722
- DCAR_026697
